One subsystem of Lelliottia_amnigena_S4_bc4_testmultiplegenomes (TheMEMOLab/SalmonMicrobialGenomeAtlas_SMGA), a genome-scale metabolic model of Lelliottia amnigena: 7 reactions and 8 genes.
The model file names no subsystems; reactions are grouped by the subsystem or pathway that their identifiers have in BiGG, VMH, KEGG or MetaCyc, so a group may be only a fragment of its pathway.

reaction | equation | compartment | EC | gene rule | PMID
6 Carboxyhexanoyl CoA L alanine C carboxyhexanoyltransferase decarboxylating | H+ + L-Alanine + Pimeloyl-CoA => CO2 + CoA + 8-Amino-7-oxononanoate | cytosol | 2.3.1.47 | Lelliottia_amnigena_S4_bc4__testmultiplegenomes.RAST.CDS.3681 | -
S Adenosyl L methionine 8 amino 7 oxononanoate aminotransferase | S-Adenosyl-L-methionine + 8-Amino-7-oxononanoate <=> S-Adenosyl-4-methylthio-2-oxobutanoate + 7,8-Diaminononanoate | cytosol | 2.6.1.62 | Lelliottia_amnigena_S4_bc4__testmultiplegenomes.RAST.CDS.3679 | -
7 8 Diaminononanoate carbon dioxide cyclo ligase | ATP + CO2 + 7,8-Diaminononanoate => 3 H+ + ADP + Phosphate + Dethiobiotin | cytosol | 6.3.3.3 | Lelliottia_amnigena_S4_bc4__testmultiplegenomes.RAST.CDS.4459 or Lelliottia_amnigena_S4_bc4__testmultiplegenomes.RAST.CDS.3683 | -
Biotin sulfoxide reductase | H+ + NADPH + D-biotin d-sulfoxide => H2O + NADP+ + Biotin | cytosol | - | Lelliottia_amnigena_S4_bc4__testmultiplegenomes.RAST.CDS.2584 or Lelliottia_amnigena_S4_bc4__testmultiplegenomes.RAST.CDS.2584 | -
biotin CoA ligase AMP forming | ATP + Biotin => Diphosphate + Biotinyl 5 AMP | cytosol | 6.2.1.11, 6.3.4.10, 6.3.4.11 | Lelliottia_amnigena_S4_bc4__testmultiplegenomes.RAST.CDS.2151 or Lelliottia_amnigena_S4_bc4__testmultiplegenomes.RAST.CDS.2152 | -
Biotinyl 5 AMP apo carboxylase ligase AMP forming | Biotinyl 5 AMP + Apocarboxylase (Lys residue) <=> H+ + AMP + Holocarboxylase (biotin covalent bound to Lys residue of apoC) | cytosol | 6.3.4.10, 6.3.4.11, 6.3.4.15 | Lelliottia_amnigena_S4_bc4__testmultiplegenomes.RAST.CDS.2151 or Lelliottia_amnigena_S4_bc4__testmultiplegenomes.RAST.CDS.2152 | -
pimelyl acyl carrier protein methyl ester hydrolase | H2O + O-[S-(6-methoxycarbonylhexanoyl)pantetheine-4'-phosphoryl]-L-serine(1-) residue <=> Methanol + 7-Hydroxy-7-oxoheptanoyl-[acyl-carrier protein] | cytosol | 3.1.1.85 | Lelliottia_amnigena_S4_bc4__testmultiplegenomes.RAST.CDS.2022 | -

Genes: Lelliottia_amnigena_S4_bc4__testmultiplegenomes.RAST.CDS.2151, Lelliottia_amnigena_S4_bc4__testmultiplegenomes.RAST.CDS.2152, Lelliottia_amnigena_S4_bc4__testmultiplegenomes.RAST.CDS.4459, Lelliottia_amnigena_S4_bc4__testmultiplegenomes.RAST.CDS.3683, Lelliottia_amnigena_S4_bc4__testmultiplegenomes.RAST.CDS.3681, Lelliottia_amnigena_S4_bc4__testmultiplegenomes.RAST.CDS.3679, Lelliottia_amnigena_S4_bc4__testmultiplegenomes.RAST.CDS.2584, Lelliottia_amnigena_S4_bc4__testmultiplegenomes.RAST.CDS.2022

Subsystem: Biotin metabolism